Cell wall organisation > cell wall proteins > hydroxyproline-rich glycoprotein activities > arabinogalactan-protein activities > Fasciclin-type arabinogalactan protein (FLA)
Malus domestica, MapMan bin assignment (PLAZA 5.0)

Identifier: 21.4.1.1.3
Parent bin: Cell wall organisation > cell wall proteins > hydroxyproline-rich glycoprotein activities > arabinogalactan-protein activities

Genes assigned to this bin (25):
MD02G1201100, MD03G1114700, MD03G1179200, MD04G1100000, MD08G1131800, MD08G1134300, MD09G1010600, MD09G1119100, MD09G1127000, MD09G1127600, MD11G1133200, MD11G1198600, MD11G1198700, MD12G1044800, MD13G1026900, MD13G1028200, MD14G1043600, MD15G1109400, MD15G1109500, MD15G1174300, MD16G1030000, MD16G1031100, MD17G1110000, MD17G1117400, MD17G1229100
